Organism: Dichanthelium oligosanthes
Source: PlantRegMap
Method: promoter scan with the factor's binding motif, no further support

Genes with the motif in their promoter (266):
Do000177.1, Do000366.1, Do000595.1, Do000599.1, Do000659.1, Do000889.1, Do000936.1, Do001056.1, Do001548.1, Do001720.1, Do001913.1, Do002005.1, Do002047.1, Do002096.1, Do002283.1, Do002392.1, Do002434.1, Do002488.1, Do002526.1, Do002822.1, Do002823.1, Do002849.1, Do002861.1, Do003411.1, Do003456.1,
Do003655.1, Do003675.1, Do003931.1, Do003951.1, Do003982.1, Do004300.1, Do004412.1, Do004433.1, Do004579.1, Do004628.1, Do004723.1, Do004782.1, Do004843.1, Do004983.1, Do005076.1, Do005288.1, Do005649.1, Do005838.1, Do005973.1, Do005995.1, Do006295.1, Do006321.1, Do006355.1, Do006463.1, Do006585.1,
Do006592.1, Do006797.1, Do006810.1, Do006833.1, Do006963.1, Do007019.1, Do007097.1, Do007136.1, Do007137.1, Do007178.1, Do007286.1, Do007400.1, Do007573.1, Do007707.1, Do007782.1, Do007800.1, Do008156.1, Do008212.1, Do008276.1, Do008280.1, Do008452.1, Do008562.1, Do008687.1, Do008873.1, Do008922.1,
Do008955.1, Do009150.1, Do009568.1, Do009622.1, Do009674.1, Do009726.1, Do009880.1, Do010162.1, Do010282.1, Do010567.1, Do010607.1, Do010712.1, Do010735.1, Do010772.1, Do010834.1, Do011086.1, Do011222.1, Do011277.1, Do011291.1, Do011319.1, Do011328.1, Do011464.1, Do011514.1, Do011519.1, Do011600.1,
Do011708.1, Do011901.1, Do011962.1, Do011981.1, Do011985.1, Do012014.1, Do012150.1, Do012241.1, Do012253.1, Do012522.1, Do012606.1, Do013181.1, Do013316.1, Do013342.1, Do013652.1, Do013837.1, Do013840.1, Do013965.1, Do014178.1, Do014322.1, Do014698.1, Do014793.1, Do014965.1, Do015074.1, Do015098.1,
Do015100.1, Do015390.1, Do015566.1, Do015761.1, Do016019.1, Do016184.1, Do016186.1, Do016187.1, Do016443.1, Do016471.1, Do016636.1, Do016652.1, Do016660.1, Do016803.1, Do016810.1, Do016861.1, Do016957.1, Do017019.1, Do017056.1, Do017084.1, Do017329.1, Do017347.1, Do017363.1, Do017383.1, Do017505.1,
Do017508.1, Do017549.1, Do017753.1, Do017852.1, Do017907.1, Do018297.1, Do018424.1, Do018455.1, Do018465.1, Do018471.1, Do018628.1, Do018711.1, Do018745.1, Do018941.1, Do018958.1, Do019050.1, Do019140.1, Do019233.1, Do019476.1, Do019500.1, Do019513.1, Do019676.1, Do019886.1, Do019910.1, Do020032.1,
Do020220.1, Do020271.1, Do020474.1, Do020493.1, Do020551.1, Do020619.1, Do020792.1, Do021298.1, Do021386.1, Do021389.1, Do021408.1, Do021559.1, Do021623.1, Do021640.1, Do021883.1, Do021914.1, Do021981.1, Do022018.1, Do022438.1, Do022508.1, Do022639.1, Do022836.1, Do022861.1, Do022973.1, Do023018.1,
Do023121.1, Do023631.1, Do023760.1, Do023788.1, Do023838.1, Do023922.1, Do023961.1, Do024052.1, Do024351.1, Do024502.1, Do024528.1, Do024680.1, Do024938.1, Do024955.1, Do025019.1, Do025131.1, Do025148.1, Do025181.1, Do025259.1, Do025386.1, Do025588.1, Do025685.1, Do025868.1, Do026019.1, Do026273.1,
Do026276.1, Do026321.1, Do026414.1, Do026658.1, Do026697.1, Do026766.1, Do027097.1, Do027134.1, Do027137.1, Do027181.1, Do027213.1, Do027501.1, Do027515.1, Do027600.1, Do027681.1, Do027709.1, Do027720.1, Do028097.1, Do028100.1, Do028114.1, Do028293.1, Do028353.1, Do028380.1, Do028503.1, Do028639.1,
Do028680.1, Do028714.1, Do028801.1, Do028901.1, Do028961.1, Do028991.1, Do029025.1, Do029234.1, Do029263.1, Do029294.1, Do029296.1, Do029443.1, Do029692.1, Do029730.1, Do029928.1, Do030142.1

Regulon: Do002854.1 targets
